A KEGG organism pathway
Organism: Kinneretia aquatilis (Prokaryotes > Bacteria > Betaproteobacteria > Roseateles)
The steps and any description are KEGG's general ones. This genome's genes are matched to them by orthology.

## Reactions
  2,4-Dichlorophenol => 3,5-Dichlorocatechol. 2,4-Dichlorophenol + Oxygen + NADPH + H+ <=> 3,5-Dichlorocatechol + NADP+ + H2O (R03997, EC 1.14.13.20). Catalysed by 2,4-dichlorophenol 6-monooxygenase: K9V56_003680.
  4-Chlorophenol => 4-Chlorocatechol. 4-Chlorophenol + Oxygen + NADPH + H+ <=> 4-Chlorocatechol + NADP+ + H2O (R05441, EC 1.14.13.20). Catalysed by 2,4-dichlorophenol 6-monooxygenase: K9V56_003680.

Name of this pathway: Chlorocyclohexane and chlorobenzene degradation - Kinneretia aquatilis
KEGG pathway paqa00361
Class: Metabolism > Xenobiotics biodegradation and metabolism
